DOT1L: predicted functional interactions
Reactome functional interaction network. Organism: Homo sapiens.

DOT1L has a predicted functional interaction (classifier score) with APEX1 (0.89), ASF1A (0.93), ASH2L (0.89), CCNK (0.93), CCNT1 (0.96), CCNT2 (0.90), CDK9 (0.89), CHD3 (0.89), DMAP1 (0.89), EHMT2 (0.92), FEN1 (0.89), H2AC1 (0.89), H3-3A (0.89), H3-4 (0.89), HAT1 (0.89), HDAC1 (0.89), ILF3 (0.90), KMT2A (0.89), MAPK7 (0.89), MEN1 (0.89), MEPCE (0.89), MLLT1 (0.95), MLLT10 (0.92), MLLT3 (0.96), MLLT6 (0.92), MTA2 (0.90), MUS81 (0.92), PUM1 (0.89), RBBP4 (0.89), RIF1 (0.89), SIRT1 (0.89), SMARCC2 (0.89), SNW1 (0.89), SSRP1 (0.89), SUPT5H (0.88), TCF4 (0.91), TRRAP (0.89), TSPYL2 (0.89), WDR5 (0.89), XAB2 (0.88), XRCC5 (0.89).